EMBL GEMs Lactobacillus pantheris DSM 15945 JCM 12539 NBRC 106106: Inorganic Ion Transport and Metabolism
Organism: Lactobacillus pantheris DSM 15945 JCM 12539 NBRC 106106
16 reactions and 6 genes.
The model file names no subsystems; reactions are grouped by the subsystem or pathway that their identifiers have in BiGG, VMH, KEGG or MetaCyc, so a group may be only a fragment of its pathway.

- Calcium [cytosol] + Sodium [periplasm] <=> Sodium [cytosol] + Calcium [periplasm]. Calcium / sodium antiporter (1:1), no gene assigned.
- ATP [cytosol] + H2O [cytosol] + Fe2+ [periplasm] => ADP [cytosol] + Fe2+ [cytosol] + H+ [cytosol] + Phosphate [cytosol]. Iron (II) transport via ABC system (periplasm), encoded by WP_054650874.1.
- Potassium [cytosol] + H+ [periplasm] => H+ [cytosol] + Potassium [periplasm]. Potassium transport out via proton antiport (periplasm), encoded by WP_054650700.1.
- ATP [cytosol] + H2O [cytosol] + Magnesium [periplasm] => ADP [cytosol] + H+ [cytosol] + Magnesium [cytosol] + Phosphate [cytosol]. Magnesium (Mg+2) ABC transporter (ubtake, periplasm) (EC 3.6.3.2), encoded by WP_054650214.1 or WP_054651134.1.
- Sodium [cytosol] + H+ [periplasm] => H+ [cytosol] + Sodium [periplasm]. Sodium transport out via proton antiport (cytoplasm to periplasm), encoded by WP_054650700.1.
- Ammonium [periplasm] <=> Ammonium [cytosol]. Ammonia reversible transport (periplasm), spontaneous (no gene).
- ATP [cytosol] + Cadmium [cytosol] + H2O [cytosol] => ADP [cytosol] + H+ [cytosol] + Phosphate [cytosol] + Cadmium [periplasm]. Cadmium (Cd+2) ABC transporter (periplasm) (EC 3.6.3.46), encoded by WP_054649500.1 or WP_054649502.1.
- Cadmium [periplasm] => Cadmium [cytosol]. Cadmium (+2) transport in via permease (no H+), no gene assigned.
- ATP [cytosol] + Co2+ [cytosol] + H2O [cytosol] => ADP [cytosol] + H+ [cytosol] + Phosphate [cytosol] + Co2+ [periplasm]. Cobalt (Co+2) ABC transporter (periplasm), encoded by WP_054649500.1 or WP_054649502.1.
- Co2+ [periplasm] => Co2+ [cytosol]. Cobalt transport in via permease (no H+), no gene assigned.
- ATP [cytosol] + Cu2+ [cytosol] + H2O [cytosol] => ADP [cytosol] + H+ [cytosol] + Phosphate [cytosol] + Cu2+ [periplasm]. Copper (Cu+2) ABC transporter (periplasm) (EC 3.6.3.4), encoded by WP_054649500.1 or WP_054649502.1.
- Cu2+ [periplasm] => Cu2+ [cytosol]. Copper transport in via permease (no H+), no gene assigned.
- ATP [cytosol] + H2O [cytosol] + Nickel [cytosol] => ADP [cytosol] + H+ [cytosol] + Phosphate [cytosol] + Nickel [periplasm]. Nickle (Ni+2) ABC transporter (periplasm) (EC 3.6.3.24), encoded by WP_054649500.1 or WP_054649502.1.
- Nickel [periplasm] => Nickel [cytosol]. Nickel (+2) transport in via permease (no H+), no gene assigned.
- ATP [cytosol] + H2O [cytosol] + Zinc [cytosol] => ADP [cytosol] + H+ [cytosol] + Phosphate [cytosol] + Zinc [periplasm]. Zinc (Zn+2) ABC transporter, efflux (periplasm) (EC 3.6.3.5), encoded by WP_054649500.1 or WP_054649502.1.
- Zinc [periplasm] => Zinc [cytosol]. Zinc transport in via permease (no H+), no gene assigned.

Genes: WP_054649500.1, WP_054649502.1, WP_054650874.1, WP_054650700.1, WP_054650214.1, WP_054651134.1